Protein modification > N-linked glycosylation > complex N-glycan maturation
Arabidopsis thaliana, MapMan bin assignment (Mercator4 X4, Ensembl Plants 39)

Identifier: 18.1.6
Parent bin: Protein modification > N-linked glycosylation
Child terms with annotated genes: Protein modification > N-linked glycosylation > complex N-glycan maturation > class-I glucosidase I (2); Protein modification > N-linked glycosylation > complex N-glycan maturation > class-II glucosidase II complex (2); Protein modification > N-linked glycosylation > complex N-glycan maturation > class-I alpha-mannosidase I (2); Protein modification > N-linked glycosylation > complex N-glycan maturation > class-II alpha-mannosidase II (1); Protein modification > N-linked glycosylation > complex N-glycan maturation > GnT-I-type N-acetylglucosamine transferase (1); Protein modification > N-linked glycosylation > complex N-glycan maturation > GnT-II-type N-acetylglucosaminyltransferase (1); Protein modification > N-linked glycosylation > complex N-glycan maturation > beta-1,2-xylosyltransferase (1); Protein modification > N-linked glycosylation > complex N-glycan maturation > alpha-1,3-fucosyltransferase (1); Protein modification > N-linked glycosylation > complex N-glycan maturation > beta-1,3-galactosyltransferase (1)

Protein modification > N-linked glycosylation > complex N-glycan maturation > class-I glucosidase I (2):
- AT1G24320 (Six-hairpin glycosidases superfamily protein)
- GCS1 (glucosidase 1)

Protein modification > N-linked glycosylation > complex N-glycan maturation > class-II glucosidase II complex (2):
- RSW3 (Glycosyl hydrolases family 31 protein)
- PSL4 (calmodulin-binding protein)

Protein modification > N-linked glycosylation > complex N-glycan maturation > class-I alpha-mannosidase I (2):
MNS1, MNS2

Protein modification > N-linked glycosylation > complex N-glycan maturation > class-II alpha-mannosidase II (1):
GMII

Protein modification > N-linked glycosylation > complex N-glycan maturation > GnT-I-type N-acetylglucosamine transferase (1):
CGL1

Protein modification > N-linked glycosylation > complex N-glycan maturation > GnT-II-type N-acetylglucosaminyltransferase (1):
- AT2G05320 (beta-1,2-N-acetylglucosaminyltransferase II)

Protein modification > N-linked glycosylation > complex N-glycan maturation > beta-1,2-xylosyltransferase (1):
XYLT

Protein modification > N-linked glycosylation > complex N-glycan maturation > alpha-1,3-fucosyltransferase (1):
- FUT12 (fucosyltransferase 12)

Protein modification > N-linked glycosylation > complex N-glycan maturation > beta-1,3-galactosyltransferase (1):
GALT1
